# Photosynthesis > photophosphorylation > cytochrome b6/f complex > assembly > assembly factor (HCF153)

Organism: Musa acuminata
Source: MapMan bin assignment (PLAZA 5.0)

Genes assigned to this bin (1):
- Ma08_g09630

Identifier: 1.1.2.9.3
Parent bin: Photosynthesis > photophosphorylation > cytochrome b6/f complex > assembly
